Organism: Cucumis sativus L.
Source: MapMan bin assignment (PLAZA 5.0)

Genes assigned to this bin (1):
- CsaV3_7G031350

MapMan bin: Protein biosynthesis > organelle machinery > plastidial ribosome > small ribosomal subunit proteome > component psPSRP2
Identifier: 17.7.2.2.22
Parent bin: Protein biosynthesis > organelle machinery > plastidial ribosome > small ribosomal subunit proteome
